# D-Amino acid metabolism - Butyrivibrio hungatei
KEGG pathway bhu00470
Organism: Butyrivibrio hungatei (Prokaryotes > Bacteria > Clostridia > Butyrivibrio)
The steps and any description are KEGG's general ones. This genome's genes are matched to them by orthology.
Class: Metabolism > Metabolism of other amino acids

Reactions:
- L-Alanine <=> D-Alanine (R00401, EC 5.1.1.1). Catalysed by alanine racemase: bhn_I1131.
- D-Alanine => D-Alanyl-D-alanine. ATP + 2 D-Alanine <=> ADP + Orthophosphate + D-Alanyl-D-alanine (R01150, EC 6.3.2.4). Catalysed by D-alanine-D-alanine ligase: bhn_I2614.
- D-Glutamate => UDP-N-acetylmuramoyl-L-alanyl-D-glutamate. ATP + UDP-N-acetylmuramoyl-L-alanine + D-Glutamate <=> ADP + Orthophosphate + UDP-N-acetylmuramoyl-L-alanyl-D-glutamate (R02783, EC 6.3.2.9). Catalysed by UDP-N-acetylmuramoylalanine--D-glutamate ligase: bhn_I1713.
- L-Glutamate <=> D-Glutamate (R00260, EC 5.1.1.3). Catalysed by glutamate racemase: bhn_I2715.
- LL-2,6-Diaminoheptanedioate <=> meso-2,6-Diaminoheptanedioate (R02735, EC 5.1.1.7). Catalysed by diaminopimelate epimerase: bhn_I2145.
- meso-2,6-Diaminoheptanedioate => L-Lysine. meso-2,6-Diaminoheptanedioate <=> L-Lysine + CO2 (R00451, EC 4.1.1.20). Catalysed by diaminopimelate decarboxylase: bhn_I1164.
